Pathway: Integrin signaling - Phaseolus vulgaris (common bean)
KEGG pathway pvu04518
Organism: Phaseolus vulgaris (common bean) (Eukaryotes > Plants > Eudicots > Pea family)
Derived from the reference map by orthology, which does not show that the pathway is active here.

Genes
137806650: rac-like GTP-binding protein RAC13 [K04392]
137807843: rac-like GTP-binding protein ARAC8 [K04392]
RAC6 (137808490): rac-like GTP-binding protein RHO1 [K04392]
137810946: rac-like GTP-binding protein RHO1 [K04392]
137820178: rac-like GTP-binding protein RAC1 [K04392]
137820451: rac-like GTP-binding protein RAC1 [K04392]
137821588: rac-like GTP-binding protein ARAC8 isoform X1 [K04392]
137831401: rac-like GTP-binding protein RAC2 [K04392]
137833277: rac-like GTP-binding protein RAC1 [K04392]
137835427: rac-like GTP-binding protein RAC2 isoform X1 [K04392]
ROP9 (137838097): rac-like GTP-binding protein ARAC7 isoform X1 [K04392]
SK41 (137832920): shaggy-related protein kinase kappa isoform X1 [K03083; EC 2.7.11.26]
TOR (137810423): serine/threonine-protein kinase TOR [K07203; EC 2.7.11.1]
